# RNA biosynthesis > transcriptional regulation > transcription factor (DPB3)

Organism: Lotus japonicus
Source: MapMan bin assignment (MapMan store resource 543)

Genes assigned to this bin (1):
- lotjagi2g1v0361400_lc

Identifier: 15.5.47
Parent bin: RNA biosynthesis > transcriptional regulation
